# Cell division > meiotic recombination > DNA strand exchange > RAD51c-XRCC3 accessory DSB repair heterodimer > component RAD51C

Organism: Chenopodium quinoa
Source: MapMan bin assignment (MapMan store resource 546)

Genes assigned to this bin (2):
- aur62004193-ra
- aur62013651-ra

Identifier: 13.3.4.3.1
Parent bin: Cell division > meiotic recombination > DNA strand exchange > RAD51c-XRCC3 accessory DSB repair heterodimer
